Homologous recombination - Suttonella sp. R2A3
KEGG pathway sutr03440
Organism: Suttonella sp. R2A3 (Prokaryotes > Bacteria > other Gammaproteobacteria > Suttonella)
Derived from the reference map by orthology, which does not show that the pathway is active here.
Class: Genetic Information Processing > Replication and repair

[Genes]
  recJ (L0B52_04635): single-stranded-DNA-specific exonuclease RecJ [K07462; EC 3.1.-.-]
  recF (L0B52_01475): DNA replication/repair protein RecF [K03629]
  recO (L0B52_04980): DNA repair protein RecO [K03584]
  recR (L0B52_02440): recombination mediator RecR [K06187]
  recA (L0B52_04530): recombinase RecA [K03553]
  polA (L0B52_07190): DNA polymerase I [K02335; EC 2.7.7.7]
  ruvA (L0B52_09160): Holliday junction branch migration protein RuvA [K03550]
  ruvB (L0B52_09165): Holliday junction branch migration DNA helicase RuvB [K03551; EC 5.6.2.4]
  ruvC (L0B52_09155): crossover junction endodeoxyribonuclease RuvC [K01159; EC 3.1.21.10]
  recG (L0B52_08245): ATP-dependent DNA helicase RecG [K03655; EC 5.6.2.4]
  L0B52_00350: UvrD-helicase domain-containing protein [K03582; EC 3.1.11.5]
  L0B52_03080: exodeoxyribonuclease V subunit gamma [K03583; EC 3.1.11.5]
  recD (L0B52_08145): exodeoxyribonuclease V subunit alpha [K03581; EC 3.1.11.5]
  dnaE (L0B52_01440): DNA polymerase III subunit alpha [K02337; EC 2.7.7.7]
  dnaN (L0B52_06185): DNA polymerase III subunit beta [K02338; EC 2.7.7.7]
  dnaX (L0B52_02450): DNA polymerase III subunit gamma/tau [K02343; EC 2.7.7.7]
  holA (L0B52_04455): DNA polymerase III subunit delta [K02340; EC 2.7.7.7]
  L0B52_07065: DNA polymerase III subunit delta' [K02341; EC 2.7.7.7]
  dnaQ (L0B52_02260): DNA polymerase III subunit epsilon [K02342; EC 2.7.7.7]
  L0B52_04350: 3'-5' exonuclease [K02342; EC 2.7.7.7]
  L0B52_05755: DNA polymerase III subunit chi [K02339; EC 2.7.7.7]
  L0B52_03670: primosomal protein N' [K04066; EC 5.6.2.4]
